EMBL GEMs Allokutzneria albata DSM 44149: Polyprenyl Metabolism
Organism: Allokutzneria albata DSM 44149
5 reactions and 2 genes.
The model file names no subsystems; reactions are grouped by the subsystem or pathway that their identifiers have in BiGG, VMH, KEGG or MetaCyc, so a group may be only a fragment of its pathway.

1. DCPDPS
   Farnesyl diphosphate + 7 Isopentenyl diphosphate → 7 Diphosphate + (E,E,E,E,E,E,E,Z,Z) Decaprenyl diphosphate  (cytosol)

2. UDPDPS2
   Isopentenyl diphosphate + (E,E,E,E,E,E,E,Z,Z) Decaprenyl diphosphate → Diphosphate + Undecaprenyl diphosphate  (cytosol)
   Genes: WP_030426376.1

3. Decaprenyl synthase (DPPS), EC 2.5.1.91
   Farnesyl diphosphate + 7 Isopentenyl diphosphate → 7 Diphosphate + All trans Decaprenyl diphosphate  (cytosol)

4. Undecaprenyl-diphosphate synthase (UDPDPS)
   Isopentenyl diphosphate + All trans Decaprenyl diphosphate → Diphosphate + Undecaprenyl diphosphate  (cytosol)
   Genes: WP_030426376.1

5. 2C-methyl-D-erythritol 2,4 cyclodiphosphate dehydratase (MECDPDH)
   2-C-methyl-D-erythritol 2,4-cyclodiphosphate + H+ → 1-hydroxy-2-methyl-2-(E)-butenyl 4-diphosphate + H2O  (cytosol)
   Genes: WP_030430492.1